DNA replication in Coleophoma cylindrospora

Class: Genetic information processing. Proteins placed by automatic annotation (unreviewed entries).

Member: ribonucleoside-diphosphate reductase (EC 1.17.4.1). Genes: BP6252_12025 (A0A3D8QFN1)
  a 2'-deoxyribonucleoside 5'-diphosphate + [thioredoxin]-disulfide + H2O = a ribonucleoside 5'-diphosphate + [thioredoxin]-dithiol [RHEA:23252]
